A KEGG organism pathway
Organism: Vibrio aestuarianus 08_114_4T3 (Prokaryotes > Bacteria > other Gammaproteobacteria > Vibrionales)
Projected from a reference pathway through KEGG orthologs, so not all of it need apply to this organism.
Only part of this genome's gene assignments is listed here.

Reaction sequence 1 (genes listed for only part of it)
(1) D-Ribulose 5-phosphate <=> D-Arabinose 5-phosphate. Reaction R01530.
(2) D-Arabinose 5-phosphate => 3-Deoxy-D-manno-octulosonate 8-phosphate. Reaction R03254.
(3) 3-Deoxy-D-manno-octulosonate 8-phosphate => 3-Deoxy-D-manno-octulosonate. 3-Deoxy-D-manno-octulosonate 8-phosphate + H2O <=> 3-Deoxy-D-manno-octulosonate + Orthophosphate (R03350, EC 3.1.3.45). Catalysed by 3-deoxy-D-manno-octulosonate 8-phosphate phosphatase (KDO 8-P phosphatase): kdsC (MCL31_09030).
(4) 3-Deoxy-D-manno-octulosonate => CMP-3-deoxy-D-manno-octulosonate. CTP + 3-Deoxy-D-manno-octulosonate <=> Diphosphate + CMP-3-deoxy-D-manno-octulosonate (R03351, EC 2.7.7.38). Catalysed by 3-deoxy-manno-octulosonate cytidylyltransferase (CMP-KDO synthetase): kdsB (MCL31_01515).

Further reactions
- Sedoheptulose 7-phosphate <=> D-glycero-beta-D-manno-Heptose 7-phosphate (R05645, EC 5.3.1.28). Catalysed by D-sedoheptulose 7-phosphate isomerase: lpcA (MCL31_10760).
- D-Glucose 1-phosphate <=> CDP-glucose. CTP + D-Glucose 1-phosphate <=> Diphosphate + CDP-glucose (R00956, EC 2.7.7.33). Catalysed by glucose-1-phosphate cytidylyltransferase: rfbF (MCL31_07835).
- Sedoheptulose 7-phosphate <=> D-glycero-alpha-D-manno-Heptose 7-phosphate (R09769, EC 5.3.1.28). Catalysed by D-sedoheptulose 7-phosphate isomerase: lpcA.
- GDP-mannose => GDP-4-dehydro-6-deoxy-D-mannose. GDP-mannose <=> GDP-4-dehydro-6-deoxy-D-mannose + H2O (R00888, EC 4.2.1.47). Catalysed by GDPmannose 4,6-dehydratase: gmd (MCL31_07820).
- N-Acetyl-alpha-D-glucosamine 1-phosphate => UDP-N-acetyl-alpha-D-glucosamine. UTP + N-Acetyl-alpha-D-glucosamine 1-phosphate <=> Diphosphate + UDP-N-acetyl-alpha-D-glucosamine (R00416, EC 2.7.7.23). Catalysed by bifunctional UDP-N-acetylglucosamine pyrophosphorylase / glucosamine-1-phosphate N-acetyltransferase: glmU (MCL31_06950).

Name of this pathway: O-Antigen nucleotide sugar biosynthesis - Vibrio aestuarianus 08_114_4T3
KEGG pathway vaes00541
Class: Metabolism > Glycan biosynthesis and metabolism
